A KEGG organism pathway
Organism: Phascolarctos cinereus (koala) (Eukaryotes > Animals > Mammals > other Metatheria)
Genes are placed on KEGG's reference pathway by orthology. The organism may not use every step.

[Reaction sequence 1 (genes listed for only part of it)]
1. [Protein]-L-serine + UDP-N-acetyl-D-galactosamine => Tn antigen. UDP-N-acetyl-D-galactosamine + [Protein]-L-serine <=> UDP + Tn antigen (R05907, EC 2.4.1.41). Catalysed by polypeptide N-acetylgalactosaminyltransferase: GALNT9 (110220317), GALNT14 (110206691), GALNT3 (110211519), GALNT8 (110218775), GALNT1 (110207929), GALNT15 (110209051), GALNT11 (110223881), 110223882, GALNT10 (110202337), GALNT16 (110220673), GALNT7 (110215974), GALNTL6 (110215998), GALNT2 (110217851), GALNT13 (110220750), GALNT5 (110220772), GALNT17 (110222186), GALNT12 (110214600), GALNT18 (110218939).
2. Tn antigen => Thomsen-Friedenreich antigen. UDP-D-galactose + Tn antigen <=> UDP + Thomsen-Friedenreich antigen (R05908, EC 2.4.1.122). Catalysed by glycoprotein-N-acetylgalactosamine 3-beta-galactosyltransferase: C1GALT1 (110217609); C1GALT1-specific chaperone 1: C1GALT1C1 (110200039).
3. Thomsen-Friedenreich antigen => (Gal)1 (GalNAc)1 (GlcNAc)1 (Ser/Thr)1. UDP-N-acetyl-D-glucosamine + Thomsen-Friedenreich antigen <=> UDP + G00025 (R05912, EC 2.4.1.102). Catalysed by beta-1,3-galactosyl-O-glycosyl-glycoprotein beta-1,6-N-acetylglucosaminyltransferase: GCNT1 (110214553); N-acetylglucosaminyltransferase 3, mucin type: GCNT3 (110195730); beta-1,6-N-acetylglucosaminyltransferase 4: GCNT4 (110216577).
4. From the product of step 1: Tn antigen => (GalNAc)1 (GlcNAc)1 (Ser/Thr)1. Reaction R05909. No gene is listed for this step.
5. (GalNAc)1 (GlcNAc)1 (Ser/Thr)1 => (GalNAc)1 (GlcNAc)2 (Ser/Thr)1. UDP-N-acetyl-D-glucosamine + G00028 <=> UDP + G00029 (R05915, EC 2.4.1.148). Catalysed by N-acetylglucosaminyltransferase 3, mucin type: GCNT3.
6. From the product of step 1: Tn antigen => (GalNAc)1 (GlcNAc)1 (Ser/Thr)1. UDP-N-acetyl-D-glucosamine + Tn antigen <=> UDP + G00031 (R05910, EC 2.4.1.102). Catalysed by beta-1,3-galactosyl-O-glycosyl-glycoprotein beta-1,6-N-acetylglucosaminyltransferase: GCNT1.

[Further reactions]
* Thomsen-Friedenreich antigen => Sialyl T antigen. CMP-N-acetylneuraminate + Thomsen-Friedenreich antigen <=> CMP + Sialyl T antigen (R05913, EC 2.4.3.4). Catalysed by beta-galactoside alpha-2,3-sialyltransferase (sialyltransferase 4A): ST3GAL1 (110216084); beta-galactoside alpha-2,3-sialyltransferase (sialyltransferase 4B): ST3GAL2 (110192450).
* Sialyl T antigen => (Gal)1 (GalNAc)1 (Neu5Ac)2 (Ser/Thr)1. CMP-N-acetylneuraminate + Sialyl T antigen <=> CMP + G00027 (R05914, EC 2.4.3.3, 2.4.3.7). Catalysed by N-acetylgalactosaminide alpha-2,6-sialyltransferase (sialyltransferase 7C): ST6GALNAC3 (110195706); N-acetylgalactosaminide alpha-2,6-sialyltransferase (sialyltransferase 7D): ST6GALNAC4 (110193695); alpha-N-acetylgalactosaminide alpha-2,6-sialyltransferase (sialyltransferase 7B): ST6GALNAC2 (110219273).
* Thomsen-Friedenreich antigen => (Gal)1 (GalNAc)1 (Neu5Ac)1 (Ser/Thr)1. CMP-N-acetylneuraminate + Thomsen-Friedenreich antigen <=> CMP + G10794 (R12704, EC 2.4.3.3). Catalysed by alpha-N-acetylgalactosaminide alpha-2,6-sialyltransferase (sialyltransferase 7B): ST6GALNAC2.
* Thomsen-Friedenreich antigen => (Gal)1 (GalNAc)1 (GlcNAc)1 (Ser/Thr)1. UDP-N-acetyl-D-glucosamine + Thomsen-Friedenreich antigen <=> UDP + G13153 (R12705). Catalysed by beta-1,3-N-acetylglucosaminyltransferase 3: B3GNT3 (110223495).
* (GalNAc)1 (GlcNAc)1 (Ser/Thr)1 => (Gal)1 (GalNAc)1 (GlcNAc)1 (Ser/Thr)1. UDP-D-galactose + G00031 <=> UDP + G00032 (R07628, EC 2.4.1.-). Catalysed by beta-1,4-galactosyltransferase 5: B4GALT5 (110206639).

[Compounds on the reference map, across all species]
[Protein]-L-serine; Tn antigen; Thomsen-Friedenreich antigen; (Gal)1 (GalNAc)1 (GlcNAc)1 (Ser/Thr)1; Sialyl T antigen; (Gal)1 (GalNAc)1 (Neu5Ac)2 (Ser/Thr)1; (GalNAc)1 (GlcNAc)1 (Ser/Thr)1; (GalNAc)1 (GlcNAc)2 (Ser/Thr)1; (GalNAc)2 (Ser/Thr)1; (GalNAc)1 (GlcNAc)1 (Ser/Thr)1; (Gal)1 (GalNAc)1 (GlcNAc)1 (Ser/Thr)1; (GalNAc)2 (Ser/Thr)1; (Gal)1 (GalNAc)1 (Ser/Thr)1; Sialyl-Tn antigen; UDP-N-acetyl-D-galactosamine; (Gal)1 (GalNAc)1 (Neu5Ac)1 (Ser/Thr)1; (Gal)1 (GalNAc)1 (GlcNAc)1 (Ser/Thr)1

This pathway is Mucin type O-glycan biosynthesis - Phascolarctos cinereus (koala).
KEGG pathway pcw00512
Class: Metabolism > Glycan biosynthesis and metabolism

O-glycans are a class of glycans that modify serine or threonine residues of proteins. Biosynthesis of O-glycans starts from the transfer of N-acetylgalactosamine (GalNAc) to serine or threonine. The first GalNAc may be extended with sugars including galactose, N-acetylglucosamine, fucose, or sialic acid, but not mannose, glucose, or xylose. Depending on the sugars added, there are four common O-glycan core structures, cores 1 through 4, and an additional four, cores 5 though 8. Mucins are highly O-glycosylated glycoproteins ubiquitous in mucous secretions on cell surfaces and in body fluids. Mucin O-glycans can be branched, and many sugars or groups of sugars are antigenic. Important modifications of mucin O-glycans include O-acetylation of sialic acid and O-sulfation of galactose and N-acetylglucosamine.

[Related pathways]
* Glycosaminoglycan biosynthesis - keratan sulfate
